One subsystem of EMBL GEMs Massilia timonae NEU, a genome-scale metabolic model of Massilia timonae NEU: 7 reactions and 8 genes.
The model file names no subsystems; reactions are grouped by the subsystem or pathway that their identifiers have in BiGG, VMH, KEGG or MetaCyc, so a group may be only a fragment of its pathway.

- H2O + 2-Methylprop-2-enoyl-CoA → (S)-3-Hydroxyisobutyryl-CoA in the cytosol. 3-hydroxyacyl-CoA dehydratase (3-hydroxyisobutyryl-CoA) (mitochondria) (EC 4.2.1.17), no gene assigned.
- H2O + Trans-2-Methylbut-2-enoyl-CoA ⇌ (S)-3-Hydroxy-2-methylbutyryl-CoA in the cytosol. 2 Methylprop 2 enoyl CoA  2 Methylbut 2 enoyl CoA (EC 4.2.1.17), encoded by WP_005666971.1.
- NAD+ + (S)-3-Hydroxy-2-methylbutyryl-CoA ⇌ H+ + NADH + 2-Methyl-3-acetoacetyl-CoA in the cytosol. 3 hydroxyacyl CoA dehydrogenase  2 Methylacetoacetyl CoA (EC 1.1.1.35), encoded by WP_071360661.1.
- CoA + 2-Methyl-3-acetoacetyl-CoA → Acetyl-CoA + Propanoyl-CoA in the cytosol. 2-Methylacetyl-CoA thiolase (EC 2.3.1.9), encoded by WP_005663231.1 or WP_071360910.1.
- 4-Methyl-2-oxopentanoate + CoA + NAD+ → CO2 + NADH + Isovaleryl-CoA in the cytosol. 2-oxoisovalerate dehydrogenase (acylating; 4-methyl-2-oxopentaoate) (EC 1.2.1.25), encoded by WP_005670714.1 and WP_071362718.1 and WP_071362719.1 and WP_071363874.1.
- 3-Methyl-2-oxobutanoate + CoA + NAD+ → CO2 + NADH + Isobutyryl-CoA in the cytosol. 2-oxoisovalerate dehydrogenase (acylating; 3-methyl-2-oxobutanoate) (EC 1.2.1.25), encoded by WP_005670714.1 and WP_071362718.1 and WP_071362719.1 and WP_071363874.1.
- (S)-3-Methyl-2-oxopentanoate + CoA + NAD+ → CO2 + NADH + 2-Methylbutanoyl-CoA in the cytosol. 2-oxoisovalerate dehydrogenase (acylating; 3-methyl-2-oxopentanoate) (EC 1.2.1.25), encoded by WP_005670714.1 and WP_071362718.1 and WP_071362719.1 and WP_071363874.1.

Genes: WP_005666971.1, WP_071360661.1, WP_005663231.1, WP_071360910.1, WP_005670714.1, WP_071362718.1, WP_071362719.1, WP_071363874.1

Subsystem: Valine, leucine and isoleucine degradation